Pathway: Pentose and glucuronate interconversions - Brevundimonas goettingensis
KEGG pathway bgoe00040
Organism: Brevundimonas goettingensis (Prokaryotes > Bacteria > Alphaproteobacteria > Brevundimonas)
The steps and any description are KEGG's general ones. This genome's genes are matched to them by orthology.
Class: Metabolism > Carbohydrate metabolism

Glucuronate degradation, glucuronate => pyruvate + glyceraldehyde-3P (module M00061, complete in this genome):
(1) D-Glucuronate <=> D-Fructuronate (R01482, EC 5.3.1.12). Catalysed by glucuronate isomerase: uxaC (IFJ75_02670).
(2) D-Fructuronate <=> D-Mannonate. D-Mannonate + NAD+ <=> D-Fructuronate + NADH + H+ (R02454, EC 1.1.1.57). Catalysed by fructuronate reductase: IFJ75_02675.
(3) D-Mannonate <=> 2-Dehydro-3-deoxy-D-gluconate. D-Mannonate <=> 2-Dehydro-3-deoxy-D-gluconate + H2O (R05606, EC 4.2.1.8). Catalysed by mannonate dehydratase: IFJ75_09085.
(4) 2-Dehydro-3-deoxy-D-gluconate <=> 2-Dehydro-3-deoxy-6-phospho-D-gluconate. ATP + 2-Dehydro-3-deoxy-D-gluconate <=> ADP + 2-Dehydro-3-deoxy-6-phospho-D-gluconate (R01541, EC 2.7.1.45). Catalysed by 2-dehydro-3-deoxygluconokinase: IFJ75_02965.
(5) 2-Dehydro-3-deoxy-6-phospho-D-gluconate <=> Pyruvate + D-Glyceraldehyde 3-phosphate. 2-Dehydro-3-deoxy-6-phospho-D-gluconate <=> D-Glyceraldehyde 3-phosphate + Pyruvate (R05605, EC 4.1.2.14). Catalysed by 2-dehydro-3-deoxyphosphogluconate aldolase / (4S)-4-hydroxy-2-oxoglutarate aldolase: IFJ75_19435.

Further reactions:
  UDP-glucose <=> UDP-glucuronate. UDP-glucose + H2O + 2 NAD+ <=> UDP-glucuronate + 2 NADH + 2 H+ (R00286, EC 1.1.1.22). Catalysed by UDPglucose 6-dehydrogenase: IFJ75_09815.
  Pectin => Pectate. Pectin + n H2O <=> n Methanol + Pectate (R02362, EC 3.1.1.11). Catalysed by pectinesterase: IFJ75_03670, IFJ75_08360, IFJ75_11010.
  D-Glucose 1-phosphate => UDP-glucose. UTP + D-Glucose 1-phosphate <=> Diphosphate + UDP-glucose (R00289, EC 2.7.7.9). Catalysed by UTP--glucose-1-phosphate uridylyltransferase: IFJ75_19465.
  D-Galacturonate <=> D-Tagaturonate (R01983, EC 5.3.1.12). Catalysed by glucuronate isomerase: uxaC.
  D-Xylose => D-Xylonolactone. D-Xylose + NAD+ <=> D-Xylonolactone + NADH + H+ (R01429, EC 1.1.1.175). Catalysed by D-xylose 1-dehydrogenase: IFJ75_11120, IFJ75_18475.
  D-Xylonolactone <=> D-Xylonate. D-Xylonolactone + H2O <=> D-Xylonate (R02427, EC 3.1.1.110). Catalysed by xylono-1,5-lactonase: IFJ75_11095.
  D-Xylonate <=> 2-Dehydro-3-deoxy-D-xylonate. D-Xylonate <=> 2-Dehydro-3-deoxy-D-xylonate + H2O (R02429, EC 4.2.1.82). Catalysed by xylonate dehydratase: IFJ75_11125, IFJ75_18455.
  2,5-Dioxopentanoate => 2-Oxoglutarate. 2,5-Dioxopentanoate + NADP+ + H2O <=> 2-Oxoglutarate + NADPH + H+ (R00264, EC 1.2.1.26). Catalysed by 2,5-dioxopentanoate dehydrogenase: IFJ75_11335.
  2,5-Dioxopentanoate => 2-Oxoglutarate. 2,5-Dioxopentanoate + NAD+ + H2O <=> 2-Oxoglutarate + NADH + H+ (R11768, EC 1.2.1.-). Catalysed by alpha-ketoglutaric semialdehyde dehydrogenase: IFJ75_05245, IFJ75_18465.
  5-Dehydro-4-deoxy-D-glucuronate <=> (4S)-4,6-Dihydroxy-2,5-dioxohexanoate (R04383, EC 5.3.1.17). Catalysed by 4-deoxy-L-threo-5-hexosulose-uronate ketol-isomerase: kduI (IFJ75_02975).
  2-Dehydro-3-deoxy-D-gluconate <=> (4S)-4,6-Dihydroxy-2,5-dioxohexanoate. 2-Dehydro-3-deoxy-D-gluconate + NAD+ <=> (4S)-4,6-Dihydroxy-2,5-dioxohexanoate + NADH + H+ (R01542, EC 1.1.1.127). Catalysed by 2-dehydro-3-deoxy-D-gluconate 5-dehydrogenase: kduD (IFJ75_02970).
  D-Ribulose 5-phosphate <=> D-Xylulose 5-phosphate (R01529, EC 5.1.3.1). Catalysed by ribulose-phosphate 3-epimerase: IFJ75_17815.

Compounds on the reference map, across all species:
Pyruvate; 2-Oxoglutarate; UDP-glucose; D-Glucose 1-phosphate; Glycerone phosphate; Glycerol; UDP-glucuronate; D-Xylose; D-Glucuronate; D-Ribulose 5-phosphate; 2-Dehydro-3-deoxy-D-gluconate; D-Arabinose; D-Xylulose 5-phosphate; L-Arabinose; Glycolaldehyde; D-Ribulose; D-Xylulose; L-Xylulose; D-Galacturonate; Xylitol; 2,5-Dioxopentanoate; Pectate; Ribitol; D-Lyxose; D-Xylonate; L-Ribulose; D-Mannonate; L-Arabitol; D-Tagaturonate; 3-Dehydro-L-gulonate; Pectin; CDP-ribitol; L-Gulonate; D-Altronate; D-Fructuronate; D-Ribitol 5-phosphate; L-Ribulose 5-phosphate; L-Lyxose; D-Arabitol; D-Xylonolactone; Digalacturonate; L-Glyceraldehyde; D-Xylono-1,4-lactone; beta-D-Glucuronoside; L-Xylulose 5-phosphate; 2-Dehydro-3-deoxy-D-xylonate; 5-Dehydro-4-deoxy-D-glucuronate; (4S)-4,6-Dihydroxy-2,5-dioxohexanoate; (4R,5S)-4,5,6-Trihydroxy-2,3-dioxohexanoate; D-Glucuronate 1-phosphate; L-Xylonate; L-Lyxonate; 4-(4-Deoxy-alpha-D-gluc-4-enuronosyl)-D-galacturonate; L-Xylulose 1-phosphate; 3-Dehydro-L-gulonate 6-phosphate; L-Galactonate; 2-Dehydro-3-deoxy-L-galactonate; D-Ribulose 1-phosphate; 4-Deoxy-L-threo-hex-4-enopyranuronate

Modules complete in this genome:
  Glucuronate degradation, glucuronate => pyruvate + glyceraldehyde-3P (M00061)

Related pathways:
  Glycolysis / Gluconeogenesis; Citrate cycle (TCA cycle); Pentose phosphate pathway; Galactose metabolism; Ascorbate and aldarate metabolism; Starch and sucrose metabolism; Amino sugar and nucleotide sugar metabolism; Glycerolipid metabolism; Inositol phosphate metabolism; Riboflavin metabolism
